Urate degradation in Streptomyces clavuligerus

Class: Purine metabolism. Proteins placed by automatic annotation (unreviewed entries).

Sub-pathway: (S)-allantoin from urate
Step 1 of 3: factor independent urate hydroxylase (EC 1.7.3.3). Genes: SCLAV_4993 (B5GRN0)
  urate + O2 + H2O = 5-hydroxyisourate + H2O2 [RHEA:21368]
